# Histidine metabolism - Floricoccus penangensis
KEGG pathway fpen00340
Organism: Floricoccus penangensis (Prokaryotes > Bacteria > Bacilli > Floricoccus)
Genes are placed on KEGG's reference pathway by orthology. The organism may not use every step.
Only part of this genome's gene assignments is listed here.
Class: Metabolism > Amino acid metabolism

[Reactions]
  L-Histidinol phosphate => L-Histidinol. L-Histidinol phosphate + H2O <=> L-Histidinol + Orthophosphate (R03013, EC 3.1.3.15). Catalysed by histidinol-phosphatase (PHP family): KIW23_10150.
  Imidazole-4-acetaldehyde => Imidazole-4-acetate. Imidazole-4-acetaldehyde + NAD+ + H2O <=> Imidazole-4-acetate + NADH + H+ (R04065, EC 1.2.1.3). Catalysed by aldehyde dehydrogenase (NAD+): KIW23_05055.
